A KEGG organism pathway
Organism: Amycolatopsis japonica (Prokaryotes > Bacteria > Actinomycetota > Amycolatopsis)
Derived from the reference map by orthology, which does not show that the pathway is active here.

Interactions and regulation (reference wiring, genes placed by orthology)
  Key: -> activation, -| inhibition, => induced expression, =| repressed expression, --- binding, -+- dissociation, ..> indirect effect, -/- lost interaction, ... state change.
  ptsI -> AJAP_25245 [ptsH] (phosphorylation)
  AJAP_25245 [ptsH] -> AJAP_25225 [crr]; nagE (phosphorylation)
  AJAP_25225 [crr] is linked to D-Glucose 6-phosphate (relation type not given)
  nagE is linked to N-Acetyl-D-glucosamine 6-phosphate (relation type not given)
  AJAP_25225 [crr] is linked to Maltose 6'-phosphate/D-Glucose 6-phosphate (relation type not given)
  AJAP_25225 [crr] is linked to Arbutin 6-phosphate/Salicin 6-phosphate/6-Phospho-beta-D-glucosyl-(1,4)-D-glucose (relation type not given)
  AJAP_25225 [crr] is linked to N-Acetylmuramic acid 6-phosphate (relation type not given)
  AJAP_25225 [crr] is linked to alpha,alpha'-Trehalose 6-phosphate (relation type not given)
  D-Glucose is linked to AJAP_25225 [crr] (relation type not given)
  fruK is linked to beta-D-Fructose 1,6-bisphosphate (relation type not given)
  N-Acetyl-D-glucosamine is linked to nagE (relation type not given)
  Maltose/D-Glucose is linked to AJAP_25225 [crr] (relation type not given)
  Arbutin/Salicin/Cellobiose is linked to AJAP_25225 [crr] (relation type not given)
  alpha,alpha-Trehalose is linked to AJAP_25225 [crr] (relation type not given)
  N-Acetylmuramate is linked to AJAP_25225 [crr] (relation type not given)

Genes
  ptsI (AJAP_42085): phosphotransferase system EI component [K08483; EC 2.7.3.9]
  AJAP_25245: Putative secreted protein [K02784]
  AJAP_25225: PTS system, glucose/maltose/N-acetylglucosamine-specific IIA component [K02777; EC 2.7.1.-]
  nagE (AJAP_25240): PTS system glucose/maltose/N-acetylglucosamine-specific transporter subunit IIC [K02804; EC 2.7.1.193]
  fruK (AJAP_16145): 1-phosphofructokinase [K00882; EC 2.7.1.56]

The pathway described above: Phosphotransferase system (PTS) - Amycolatopsis japonica
KEGG pathway aja02060
Class: Environmental Information Processing > Membrane transport
